Pathway: RNA degradation - Paenibacillus psychroresistens
KEGG pathway ppsc03018
Organism: Paenibacillus psychroresistens (Prokaryotes > Bacteria > Bacilli > Paenibacillus)
Projected from a reference pathway through KEGG orthologs, so not all of it need apply to this organism.
Class: Genetic Information Processing > Folding, sorting and degradation

The correct processing, quality control and turnover of cellular RNA molecules are critical to many aspects in the expression of genetic information. In eukaryotes, two major pathways of mRNA decay exist and both pathways are initiated by poly(A) shortening of the mRNA. In the 5' to 3' pathway, this is followed by decapping which then permits the 5' to 3' exonucleolytic degradation of transcripts. In the 3' to 5' pathway, the exosome, a large multisubunit complex, plays a key role. The exosome exists in archaeal cells, too. In bacteria, endoribonuclease E, a key enzyme involved in RNA decay and processing, organizes a protein complex called degradosome. RNase E or R interacts with the phosphate-dependent exoribonuclease polynucleotide phosphorylase, DEAD-box helicases, and additional factors in the RNA-degrading complex.

Genes:
- pfkA (EHS13_22475): 6-phosphofructokinase [K00850; EC 2.7.1.11]
- ppk1 (EHS13_24370): polyphosphate kinase 1 [K00937; EC 2.7.4.1]
- pnp (EHS13_16015): polyribonucleotide nucleotidyltransferase [K00962; EC 2.7.7.8]
- EHS13_02065: phosphopyruvate hydratase [K01689; EC 4.2.1.11]
- recQ (EHS13_03765): DNA helicase RecQ [K03654; EC 5.6.2.4]
- EHS13_18440: RNA chaperone Hfq [K03666]
- dnaK (EHS13_12840): molecular chaperone DnaK [K04043]
- groL (EHS13_28235): chaperonin GroEL [K04077; EC 5.6.1.7]
- EHS13_22445: DEAD/DEAH box helicase [K05592; EC 5.6.2.7]
- EHS13_34725: DEAD/DEAH box helicase [K05592; EC 5.6.2.7]
- EHS13_12410: DEAD/DEAH box helicase [K11927; EC 5.6.2.7]
- EHS13_15375: ribonuclease J [K12574; EC 3.1.-.-]
- EHS13_16060: ribonuclease J [K12574; EC 3.1.-.-]
- rny (EHS13_16150): ribonuclease Y [K18682; EC 3.1.-.-]
